Fatty acid biosynthesis in Necator americanus

Class: Lipid metabolism. Proteins placed by automatic annotation (unreviewed entries).

Member: very-long-chain 3-oxoacyl-CoA synthase (EC 2.3.1.199). Genes: NECAME_15365 (W2SIH2), NECAME_04021 (W2SY16), NECAME_09531 (W2TFF3), NECAME_09057 (W2TGA7), NECAME_07915 (W2TLM3), NECAME_07611 (W2TMX8), NECAME_17211 (W2TRA6), NECAME_17319 (W2TSF8), NECAME_06398 (W2TTP6)
  a very-long-chain acyl-CoA + malonyl-CoA + H(+) = a very-long-chain 3-oxoacyl-CoA + CO2 + CoA [RHEA:32727]
Member: very-long-chain (3R)-3-hydroxyacyl-CoA dehydratase (EC 4.2.1.134). Genes: NECAME_00058 (W2TZU0)
  a very-long-chain (3R)-3-hydroxyacyl-CoA = a very-long-chain (2E)-enoyl-CoA + H2O [RHEA:45812]
Other members. Genes: NECAME_16103 (W2TXT1)
